One subsystem of 2509240.3 (emmamglass/ProbioticsAndWomensHealth), a genome-scale metabolic model of Blautia faecicola: 4 reactions and 2 genes.
The model file names no subsystems; reactions are grouped by the subsystem or pathway that their identifiers have in BiGG, VMH, KEGG or MetaCyc, so a group may be only a fragment of its pathway.
Identifiers like hsi:BOX17_13615 are KEGG genes, often of other species, which seem to stand in for this genome's matching genes.

- Aldophosphamide + GSH <-> 4-Glutathionyl cyclophosphamide + H2O in the cytosol. 4-Glutathionyl Cyclophosphamide Hydrolase (EC 2.5.1.18), encoded by hsi:BOX17_13615.
- 2-Phenyl-1,3-propanediol monocarbamate + NAD <-> 3-Carbamoyl-2-phenylpropionaldehyde + NADH + H+ in the cytosol. 2-phenyl-1,3-propanediol monocarbamate:NAD+ oxidoreductase (EC 1.1.1.1), encoded by tal:Thal_0399.
- 4-Hydroxy-5-phenyltetrahydro-1,3-oxazin-2-one + NAD -> 5-Phenyl-1,3-oxazinane-2,4-dione + NADH + H+ in the cytosol. 4-hydroxy-5-phenyltetrahydro-1,3-oxazin-2-one:NAD+ oxidoreductase (EC 1.1.1.1), encoded by tal:Thal_0399.
- NADH + H+ + Aldophosphamide <-> Alcophosphamide + NAD in the cytosol. alcophosphamide:NAD+ oxidoreductase (EC 1.1.1.1), encoded by tal:Thal_0399.

Subsystem: Drug metabolism - cytochrome P450